A KEGG organism pathway
Organism: Paraburkholderia largidicola (Prokaryotes > Bacteria > Betaproteobacteria > Paraburkholderia)
Projected from a reference pathway through KEGG orthologs, so not all of it need apply to this organism.
Only part of this genome's gene assignments is listed here.

Reactions
Urea => CO2. Urea + H2O <=> CO2 + 2 Ammonia (R00131, EC 3.5.1.5). Catalysed by urease subunit alpha: ureC (PPGU16_24560); urease subunit beta: ureB (PPGU16_24550); urease subunit gamma: ureA (PPGU16_24540).
Urea => HCO3-. Urea + 2 H2O <=> HCO3- + 2 Ammonia (R13420, EC 3.5.1.5). Catalysed by urease subunit alpha: ureC; urease subunit beta: ureB; urease subunit gamma: ureA.

Name of this pathway: Atrazine degradation - Paraburkholderia largidicola
KEGG pathway plad00791
Class: Metabolism > Xenobiotics biodegradation and metabolism
